DUMP biosynthesis in Noviherbaspirillum autotrophicum

Class: Pyrimidine metabolism. Proteins placed by automatic annotation (unreviewed entries).

Sub-pathway: dUMP from dCTP (dUTP route)
Step 1 of 2: dCTP deaminase (EC 3.5.4.13). Genes: dcd (TSA66_08990, A0A0C1Y9E1)
  dCTP + H2O + H(+) = dUTP + NH4(+) [RHEA:22680]
Step 2 of 2: dUTP diphosphatase (EC 3.6.1.23). Genes: dut (TSA66_07375, A0A0C2BHE8)
  dUTP + H2O = dUMP + diphosphate + H(+) [RHEA:10248]
